Adenosylcobalamin biosynthesis in Ornithinimicrobium pratense

Class: Cofactor biosynthesis. Proteins placed by automatic annotation (unreviewed entries).

Sub-pathway: cob(II)yrinate a,c-diamide from precorrin-2 (aerobic route)
Step 9 of 10: hydrogenobyrinic acid a,c-diamide synthase (glutamine-hydrolyzing) (EC 6.3.5.9). Genes: cobB (FY030_12855, A0A5J6V6R9)
  hydrogenobyrinate + 2 L-glutamine + 2 ATP + 2 H2O = hydrogenobyrinate a,c-diamide + 2 L-glutamate + 2 ADP + 2 phosphate + 2 H(+) [RHEA:12544]

Sub-pathway: adenosylcobalamin from cob(II)yrinate a,c-diamide
Step 2 of 7: corrinoid adenosyltransferase (EC 2.5.1.17). Genes: FY030_03060 (A0A5J6V2D2)
  2 cob(II)yrinate a,c diamide + reduced [electron-transfer flavoprotein] + 2 ATP = 2 adenosylcob(III)yrinate a,c-diamide + 2 triphosphate + oxidized [electron-transfer flavoprotein] + 3 H(+) [RHEA:11528]
  2 cob(II)alamin + reduced [electron-transfer flavoprotein] + 2 ATP = 2 adenosylcob(III)alamin + 2 triphosphate + oxidized [electron-transfer flavoprotein] + 3 H(+) [RHEA:28671]
Step 5 of 7: adenosylcobinamide-phosphate guanylyltransferase (EC 2.7.7.62); adenosylcobinamide kinase (EC 2.7.1.156). Genes: cobU (FY030_15590, A0A5J6V826)
  adenosylcob(III)inamide phosphate + GTP + H(+) = adenosylcob(III)inamide-GDP + diphosphate [RHEA:22712]
  adenosylcob(III)inamide + ATP = adenosylcob(III)inamide phosphate + ADP + H(+) [RHEA:15769]
  adenosylcob(III)inamide + GTP = adenosylcob(III)inamide phosphate + GDP + H(+) [RHEA:15765]
Step 7 of 7: adenosylcobinamide-GDP ribazoletransferase (EC 2.7.8.26). Genes: cobS (FY030_15600, A0A5J6V7A2)
  alpha-ribazole + adenosylcob(III)inamide-GDP = adenosylcob(III)alamin + GMP + H(+) [RHEA:16049]
  alpha-ribazole 5'-phosphate + adenosylcob(III)inamide-GDP = adenosylcob(III)alamin 5'-phosphate + GMP + H(+) [RHEA:23560]

Not placed at a step:
Other members. Genes: FY030_12790 (A0A5J6V7Z3), cbiE (FY030_12845, A0A5J6V8Q5), cobQ (FY030_15575, A0A5J6V8Z1), FY030_12840 (A0A5J6V8Z6), FY030_12835 (A0A5J6VAA3), FY030_12830 (A0A5J6VAL5), cobD (FY030_15585, A0A5J6VAY7)
